Fatty acid oxidation in Haemonchus contortus
Subsystem of egg_c (haecon-GEM), a genome-scale metabolic model of Haemonchus contortus. It holds 32 reactions and 14 genes.

1. Transport of Octadecenoyl Coenzyme A into Mitochondrial Matrix, EC 2.3.1.21
   CoA + octadecenoylcarnitine(5) => L-carnitine + oleoyl-CoA  (cytosol)
   Genes: V3C99_010763

2. Carnitine O-Palmitoyltransferase, EC 2.3.1.21
   (2E)-octadecenoyl-CoA + L-carnitine <=> (9E)-octadecenoylcarnitine + CoA  (cytosol)
   Genes: V3C99_010763

3. Production of Hexanoylcarnitine
   hexanoyl-CoA + L-carnitine => CoA + Hexanoyl Carnitine  (cytosol)
   Genes: V3C99_010763

4. C226 Transport into the Mitochondria
   docosahexaenoylcarnitine [cytosol] <=> docosahexaenoylcarnitine [mitochondria]

5. Transport of 2, 6 Dimethylheptanoyl Carnitine, Mitochondrial, EC 2.5.1.1
   2,6-dimethylheptanoyl-carnitine [mitochondria] => 2,6-dimethylheptanoyl-carnitine [cytosol]

6. Beta Oxidation of Long Chain Fatty Acid, EC 4.2.1.74
   2 CoA + 2 FAD + 2 H2O + 2 NAD+ + tetracosanoyl-CoA => 2 acetyl-CoA + eicosanoyl-CoA + 2 FADH2 + 2 H+ + 2 NADH  (peroxisome)
   Genes: ((V3C99_009513 or V3C99_009514) and V3C99_011642) or ((V3C99_009513 or V3C99_009514) and V3C99_013974)

7. Beta Oxidation of Long Chain Fatty Acid, EC 4.2.1.74
   (9Z,12Z,15Z,18Z)-tetracosatetraenoyl-CoA + CoA + FAD + H2O + NAD+ => acetyl-CoA + FADH2 + H+ + NADH + (7Z,10Z,13Z,16Z)-docosatetraenoyl-CoA  (peroxisome)
   Genes: ((V3C99_009513 or V3C99_009514) and V3C99_011642) or ((V3C99_009513 or V3C99_009514) and V3C99_013974)

8. Beta Oxidation of Long Chain Fatty Acid, EC 4.2.1.74
   (9Z,12Z,15Z,18Z,21Z)-tetracosapentaenoyl-CoA + CoA + FAD + H2O + NAD+ => acetyl-CoA + FADH2 + H+ + NADH + (7Z,10Z,13Z,16Z,19Z)-docosapentaenoyl-CoA  (peroxisome)
   Genes: ((V3C99_009513 or V3C99_009514) and V3C99_011642) or ((V3C99_009513 or V3C99_009514) and V3C99_013974)

9. Beta Oxidation of Long Chain Fatty Acid, EC 4.2.1.74
   (6Z,9Z,12Z,15Z,18Z)-tetracosapentaenoyl-CoA + CoA + FAD + H2O + NAD+ => (4Z,7Z,10Z,13Z,16Z)-docosapentaenoyl-CoA + acetyl-CoA + FADH2 + H+ + NADH  (peroxisome)
   Genes: ((V3C99_009513 or V3C99_009514) and V3C99_011642) or ((V3C99_009513 or V3C99_009514) and V3C99_013974)

10. Beta Oxidation of Long Chain Fatty Acid, EC 4.2.1.74
   (6Z,9Z,12Z,15Z,18Z,21Z)-tetracosahexaenoyl-CoA + CoA + FAD + H2O + NAD+ => (4Z,7Z,10Z,13Z,16Z,19Z)-docosahexaenoyl-CoA + acetyl-CoA + FADH2 + H+ + NADH  (peroxisome)
   Genes: ((V3C99_009513 or V3C99_009514) and V3C99_011642) or ((V3C99_009513 or V3C99_009514) and V3C99_013974)

11. Trans-Hexadec-2-Enoyl Coenzyme A Reductase, EC 1.3.1.38
   NADP+ + palmitoyl-CoA => (2E)-hexadecenoyl-CoA + H+ + NADPH  (mitochondria)
   Genes: V3C99_011064 or V3C99_011065

12. Trans-Dodec-2-Enoyl Coenzyme A Reductase, EC 1.3.1.38
   lauroyl-CoA + NADP+ => (2E)-dodecenoyl-CoA + H+ + NADPH  (mitochondria)
   Genes: V3C99_011064 or V3C99_011065

13. Trans-Tetradec-2-Enoyl Coenzyme A Reductase, EC 1.3.1.38
   myristoyl-CoA + NADP+ => (2E)-tetradecenoyl-CoA + H+ + NADPH  (mitochondria)
   Genes: V3C99_011064 or V3C99_011065

14. Trans-Dec-2-Enoyl Coenzyme A Reductase, EC 1.3.1.38
   decanoyl-CoA + NADP+ => (2E)-decenoyl-CoA + H+ + NADPH  (mitochondria)
   Genes: V3C99_011064 or V3C99_011065

15. Fatty Acid Beta Oxidation (C10:1->C8), Mitochondrial
   (2E)-decenoyl-CoA + CoA + H2O + NAD+ => acetyl-CoA + H+ + NADH + octanoyl-CoA  (mitochondria)
   Genes: V3C99_000507 and V3C99_004001 and V3C99_018939
   Evidence: PMID 20195903, 20490924, 17143551

16. Trans-Oct-2-Enoyl Coenzyme A Reductase, EC 1.3.1.38
   NADP+ + octanoyl-CoA => (2E)-octenoyl-CoA + H+ + NADPH  (mitochondria)
   Genes: V3C99_011064 or V3C99_011065

17. Trans-Hex-2-Enoyl Coenzyme A Reductase, EC 1.3.1.38
   hexanoyl-CoA + NADP+ => (2E)-hexenoyl-CoA + H+ + NADPH  (mitochondria)
   Genes: V3C99_011064 or V3C99_011065

18. Fatty Acid Beta Oxidation (C6:1->C4:0), Mitochondrial
   (2E)-hexenoyl-CoA + CoA + H2O + NAD+ => acetyl-CoA + butyryl-CoA + H+ + NADH  (mitochondria)
   Genes: V3C99_000507 and V3C99_004001 and V3C99_018939
   Evidence: PMID 20195903, 20490924, 17143551

19. Fatty Acid Beta Oxidation (C4->C2), Mitochondrial
   butyryl-CoA + CoA + FAD + H2O + NAD+ => 2 acetyl-CoA + FADH2 + H+ + NADH  (mitochondria)
   Genes: V3C99_000507 and V3C99_004001 and V3C99_018939
   Evidence: PMID 20195903, 20490924, 17143551

20. MAR03437
   (4Z,7Z,10Z,13Z,16Z,19Z)-docosahexaenoyl-CoA + 3 H+ + NADPH <=> (7Z,10Z,13Z,16Z)-docosatetraenoyl-CoA + NADP+  (cytosol)

21. Fatty Acid Beta Oxidation (C17->C15), Mitochondrial
   CoA + FAD + H2O + heptadecanoyl-CoA + NAD+ => acetyl-CoA + FADH2 + H+ + NADH + pentadecanoyl-CoA  (mitochondria)
   Genes: V3C99_002456 and V3C99_005832 and V3C99_013637

22. Fatty Acid Beta Oxidation (C15->C13), Mitochondrial
   CoA + FAD + H2O + NAD+ + pentadecanoyl-CoA => acetyl-CoA + FADH2 + H+ + NADH + tridecanoyl-CoA  (mitochondria)
   Genes: V3C99_002456 and V3C99_005832 and V3C99_013637

23. Fatty Acid Beta Oxidation (C13->C11), Mitochondrial
   CoA + FAD + H2O + NAD+ + tridecanoyl-CoA => acetyl-CoA + FADH2 + H+ + NADH + undecanoyl-CoA  (mitochondria)
   Genes: V3C99_002456 and V3C99_005832 and V3C99_013637

24. Fatty Acid Beta Oxidation (C11->C9), Mitochondrial
   CoA + FAD + H2O + NAD+ + undecanoyl-CoA => acetyl-CoA + FADH2 + H+ + NADH + nonanoyl-CoA  (mitochondria)
   Genes: V3C99_000507 and V3C99_004001 and V3C99_018939

25. Fatty Acid Beta Oxidation (C9->C7), Mitochondrial
   CoA + FAD + H2O + NAD+ + nonanoyl-CoA => acetyl-CoA + FADH2 + H+ + heptanoyl-CoA + NADH  (mitochondria)
   Genes: V3C99_000507 and V3C99_004001 and V3C99_018939

26. Fatty Acid Beta Oxidation (C7->C5), Mitochondrial
   CoA + FAD + H2O + heptanoyl-CoA + NAD+ => acetyl-CoA + FADH2 + H+ + NADH + pentanoyl-CoA  (mitochondria)
   Genes: V3C99_000507 and V3C99_004001 and V3C99_018939

27. Fatty Acid Beta Oxidation (C5->C3), Mitochondrial
   CoA + FAD + H2O + NAD+ + pentanoyl-CoA => acetyl-CoA + FADH2 + H+ + NADH + propanoyl-CoA  (mitochondria)
   Genes: V3C99_000507 and V3C99_004001 and V3C99_018939

28. MAR03438
   (7Z,10Z,13Z,16Z)-docosatetraenoyl-CoA + NADP+ => (4Z,7Z,10Z,13Z,16Z,19Z)-docosahexaenoyl-CoA + 3 H+ + NADPH  (endoplasmic reticulum)
   Genes: V3C99_009904

29. MAR03507
   12,15,18,21-tetracosatetraenoyl-CoA + NADP+ => H+ + NADPH + trans,cis,cis,cis,cis-2,12,15,18,21-tetracosapentaenoyl-CoA  (endoplasmic reticulum)
   Genes: V3C99_009904

30. MAR03535
   H2O + trans,cis,cis,cis,cis-2,12,15,18,21-tetracosapentaenoyl-CoA => 3(S)-hydroxy-tetracosa-12,15,18,21-all-cis-tetraenoyl-CoA  (endoplasmic reticulum)
   Genes: V3C99_009904

31. MAR03479
   3(S)-hydroxy-tetracosa-12,15,18,21-all-cis-tetraenoyl-CoA => H2O + 2-trans-9,12,15,18-all-cis-tetracosapentaenoyl-CoA  (endoplasmic reticulum)
   Genes: V3C99_009904

32. MAR03442
   H+ + NADPH + 2-trans-9,12,15,18-all-cis-tetracosapentaenoyl-CoA <=> (9Z,12Z,15Z,18Z)-tetracosatetraenoyl-CoA + NADP+  (endoplasmic reticulum)
   Genes: V3C99_009904

Genes: V3C99_010763, V3C99_009513, V3C99_009514, V3C99_011642, V3C99_013974, V3C99_011064, V3C99_011065, V3C99_000507, V3C99_004001, V3C99_018939, V3C99_002456, V3C99_005832, V3C99_013637, V3C99_009904